AGORA2 Lachnospiraceae nov ERR1022343: Alanine and aspartate metabolism
Organism: Lachnospiraceae nov ERR1022343
8 reactions and 10 genes.
Reactions are grouped by the subsystem they have in other AGORA2 strains.

- L-alanine + glyoxylate → Glycine + Pyruvate in the cytoplasm. Alanine glyoxylate aminotransferase (irreversible) (EC 2.6.1.44), encoded by ERR1022343.contigs.RAST.CDS.2457 and unknown gene.
- L-alanine ⇌ D-alanine in the cytoplasm. Alanine Racemase (EC 5.1.1.1), encoded by ERR1022343.contigs.RAST.CDS.1457.
- 2 D-alanine + ATP → ADP + D-Alanyl-D-alanine + H+ + phosphate in the cytoplasm. D-alanine--D-alanine ligase (EC 6.3.2.4), no gene assigned.
- L-aspartate + ATP + L-citrulline → AMP + N(omega)-(L-Arginino)succinate + H+ + Diphosphate in the cytoplasm. Argininosuccinate Synthase (EC 6.3.4.5), encoded by ERR1022343.contigs.RAST.CDS.3155.
- N(omega)-(L-Arginino)succinate ⇌ L-arginine + Fumarate in the cytoplasm. Argininosuccinate Lyase (EC 4.3.2.1), encoded by ERR1022343.contigs.RAST.CDS.2077.
- L-aspartate + ATP + Ammonium → AMP + L-asparagine + H+ + Diphosphate in the cytoplasm. asparagine synthetase (EC 6.3.1.1), encoded by ERR1022343.contigs.RAST.CDS.1497.
- L-aspartate → Fumarate + Ammonium in the cytoplasm. L-aspartase (EC 4.3.1.1), encoded by ERR1022343.contigs.RAST.CDS.2210.
- 2-Oxoglutarate + L-aspartate ⇌ L-glutamate + Oxaloacetate in the cytoplasm. Aspartate Transaminase (EC 2.6.1.1), encoded by ERR1022343.contigs.RAST.CDS.2070 or ERR1022343.contigs.RAST.CDS.1519 or ERR1022343.contigs.RAST.CDS.1886 or ERR1022343.contigs.RAST.CDS.559.